Acarbose and validamycin biosynthesis - Cellulosilyticum lentocellum
KEGG pathway cle00525
Organism: Cellulosilyticum lentocellum (Prokaryotes > Bacteria > Clostridia > Cellulosilyticum)
Projected from a reference pathway through KEGG orthologs, so not all of it need apply to this organism.
Class: Metabolism > Biosynthesis of other secondary metabolites

Reactions:
  D-Glucose 1-phosphate => dTDP-glucose. dTTP + D-Glucose 1-phosphate <=> Diphosphate + dTDP-glucose (R02328, EC 2.7.7.24). Catalysed by glucose-1-phosphate thymidylyltransferase: Clole_3798.
  dTDP-glucose => dTDP-4-oxo-6-deoxy-D-glucose. dTDP-glucose <=> dTDP-4-oxo-6-deoxy-D-glucose + H2O (R06513, EC 4.2.1.46). Catalysed by dTDP-glucose 4,6-dehydratase: Clole_3797.

Compounds on the reference map, across all species:
D-Glucose 1-phosphate; dTDP-glucose; dTDP-4-amino-4,6-dideoxy-D-glucose; Acarbose; dTDP-4-oxo-6-deoxy-D-glucose; Validamycin A; 2-epi-5-epi-Valiolone; 2-epi-5-epi-Valiolone 7-phosphate; 5-epi-Valiolone 7-phosphate; 5-epi-Valiolone; 2-Keto-5-epi-valiolone; Valienone; Valienone 7-phosphate; Salbostatin; Cetoniacytone A; Validoxylamine A; alpha-D-Sedoheptulopyranose 7-phosphate; Acarbose 7IV-phosphate; 5-epi-Valiolol 7-phosphate; 1-epi-Valienol 7-phosphate; 1,7-Diphospho-1-epi-valienol; NDP-1-epi-valienol 7-phosphate; dTDP-acarviose-7-phosphate; 1-epi-Valienol 1-phosphate; NDP-1-epi-valienol; Salbostatin 6'-phosphate; Validamine 7-phosphate; Validone 7-phosphate; Validoxylamine A 7'-phosphate; 2-Amino-5-epi-valiolone; 2-Aminovalienone; Cetoniacytone B; Validamycin B; Valienol 1-phosphate; GDP-valienol; Valienol 7-phosphate

Related pathways:
  Pentose phosphate pathway; Amino sugar and nucleotide sugar metabolism
